Tetrahydrofolate biosynthesis in Mangrovimonas spongiae

Class: Cofactor biosynthesis. Proteins placed by automatic annotation (unreviewed entries).

Sub-pathway: 2-amino-4-hydroxy-6-hydroxymethyl-7,8-dihydropteridine diphosphate from 7,8-dihydroneopterin triphosphate
Step 3 of 4: dihydroneopterin aldolase (EC 4.1.2.25). Genes: folB (EJA19_01350, A0A3R9MV85)
  7,8-dihydroneopterin = 6-hydroxymethyl-7,8-dihydropterin + glycolaldehyde [RHEA:10540]

Sub-pathway: 7,8-dihydrofolate from 2-amino-4-hydroxy-6-hydroxymethyl-7,8-dihydropteridine diphosphate and 4-aminobenzoate
Step 1 of 2: dihydropteroate synthase (EC 2.5.1.15). Genes: folP (EJA19_06305, A0A428K2F7)
  (7,8-dihydropterin-6-yl)methyl diphosphate + 4-aminobenzoate = 7,8-dihydropteroate + diphosphate [RHEA:19949]

Not placed at a step:
Other members. Genes: EJA19_08305 (A0A3R9MSV5), folK (EJA19_08150, A0A3R9N626)
